Organism: Phyllobacterium phragmitis. Proteins placed by automatic annotation (unreviewed entries).

Member: anhydro-N-acetylmuramic acid kinase (EC 2.7.1.170). Genes: anmK (C5748_17975, A0A2S9INE8)
  1,6-anhydro-N-acetyl-beta-muramate + ATP + H2O = N-acetyl-D-muramate 6-phosphate + ADP + H(+) [RHEA:24952]

Pathway: peptidoglycan recycling (cell wall biogenesis) in Phyllobacterium phragmitis.
